Path2Models BMID000000141880: Citrate cycle (TCA cycle)
Organism: Mycobacterium ulcerans (strain Agy99)
26 reactions and 46 genes.
The model assigns no subsystems; reactions are grouped by the KEGG pathway of their KEGG reaction, so a group may be only a fragment of its pathway. Arrows are two-way because the pipeline did not curate directions.

reaction | equation | compartment | EC | gene rule | PMID
MNXR5404_i: oxalosuccinate carboxy-lyase (2-oxoglutarate-forming) | H(+) + oxalatosuccinate(3-) <-> CO(2) + 2-oxoglutarate | intracellular | 1.1.1.41, 1.1.1.42, 4.1.1.- | MUL_4939 | -
MNXR3972_i: 2-oxoglutarate:ferredoxin oxidoreductase (decarboxylating) | 2 H(+) + CO(2) + 2 reduced ferredoxin + succinyl-CoA(5-) <-> CoA + 2 oxidized ferredoxin + 2-oxoglutarate | intracellular | 1.2.7.3 | MUL_3725 or MUL_3726 or MUL_2214 or MUL_2668 or MUL_3575 | -
MNXR31728_i: Isocitrate:NAD+ oxidoreductase (decarboxylating) | NAD(+) + isocitrate(3-) <-> NADH(2-) + CO(2) + 2-oxoglutarate | intracellular | 1.1.1.286, 1.1.1.41 | MUL_4939 | -
MNXR59171_i: R00621 | 2 H(+) + 2-oxoglutarate + Thiamine diphosphate <-> CO(2) + 3-Carboxy-1-hydroxypropyl-ThPP | intracellular | 1.2.4.2 | MUL_2214 or MUL_2668 or MUL_3575 or MUL_3725 or MUL_3726 | -
MNXR59473_i: R03316 | [Dihydrolipoyllysine-residue succinyltransferase] S-succinyldihydrolipoyllysine + Thiamine diphosphate <-> 3-Carboxy-1-hydroxypropyl-ThPP + Enzyme N6-(lipoyl)lysine | intracellular | 1.2.4.2 | MUL_2214 or MUL_2668 or MUL_3575 or MUL_3725 or MUL_3726 | -
MNXR59470_i: R03270 | H(+) + [Dihydrolipoyllysine-residue acetyltransferase] S-acetyldihydrolipoyllysine + Thiamine diphosphate <-> 2-Hydroxyethyl-ThPP + Enzyme N6-(lipoyl)lysine | intracellular | 1.2.4.1 | MUL_1308 or MUL_3774 or MUL_3775 or MUL_3912 or MUL_2214 or MUL_2668 or MUL_3773 | -
MNXR59103_i: pyruvate:thiamin diphosphate acetaldehydetransferase (decarboxylating) | H(+) + H(+) + pyruvate + Thiamine diphosphate <-> CO(2) + 2-Hydroxyethyl-ThPP | intracellular | 1.2.4.1, 2.2.1.6, 4.1.1.1 | MUL_1308 or MUL_3774 or MUL_3775 or MUL_3912 or MUL_1348 or MUL_1947 or MUL_1948 or MUL_2433 or MUL_3039 or MUL_4072 or MUL_2214 or MUL_2668 or MUL_3773 | -
MNXR55831_i: GTP:oxaloacetate carboxy-lyase (adding GTP;phosphoenolpyruvate-forming) | H(+) + oxaloacetate + GTP <-> CO(2) + GDP(2-) + phosphoenolpyruvate | intracellular | 4.1.1.32 | MUL_1101 or MUL_1836 or MetaCyc_GCUY_1282_MONOMER | -
MNXR57656_i: ITP:oxaloacetate carboxy-lyase (adding ITP; phosphoenolpyruvate-forming) | H(+) + CO(2) + phosphoenolpyruvate + IDP <-> ITP(3-) + oxaloacetate | intracellular | 4.1.1.32, 4.1.1.49 | MUL_1101 or MUL_1836 | -
MNXR59181_i: Succinate:CoA ligase (IDP-forming) | H(+) + phosphate + IDP + succinyl-CoA(5-) <-> CoA + succinate(2-) + ITP(3-) | intracellular | 6.2.1.4 | MUL_4719 or MUL_4720 | -
MNXR4958_i: Succinate:CoA ligase (ADP-forming) | ADP + phosphate + succinyl-CoA(5-) <-> CoA + succinate(2-) + ATP | intracellular | 6.2.1.4, 6.2.1.5 | MUL_4719 or MUL_4720 | -
MNXR55927_i: Succinate:CoA ligase (GDP-forming) | H(+) + CoA + succinate(2-) + GTP <-> GDP(2-) + phosphate + succinyl-CoA(5-) | intracellular | 6.2.1.4 | MUL_4719 or MUL_4720 | -
MNXR15076_i: succinyl-CoA:enzyme N6-(dihydrolipoyl)lysine S-succinyltransferase | dihydrolipoylprotein + succinyl-CoA(5-) <-> CoA + [Dihydrolipoyllysine-residue succinyltransferase] S-succinyldihydrolipoyllysine | intracellular | 2.3.1.61 | MUL_3575 or MUL_2214 or MUL_2668 or MUL_3725 or MUL_3726 | -
MNXR35686_i: Succinate:ubiquinone oxidoreductase | succinate(2-) + Ubiquinone <-> Ubiquinol + fumarate(2-) | intracellular | 1.3.5.1 | MUL_1171 or MUL_1172 or MUL_1367 or MUL_1368 or MUL_1369 or MUL_1370 | -
MNXR2338_i: (S)-malate hydro-lyase (fumarate-forming) | H2O + fumarate(2-) <-> (S)-malate | intracellular | 4.2.1.2 | MUL_0181 or MetaCyc_GCUY_377_MONOMER | -
MNXR3464_i: (S)-malate:NAD+ oxidoreductase | H(+) + NADH(2-) + oxaloacetate <-> NAD(+) + (S)-malate | intracellular | 1.1.1.299, 1.1.1.37, 1.1.1.38 | MUL_4504 or MetaCyc_GCUY_4603_MONOMER | -
MNXR60456_i: enzyme N6-(dihydrolipoyl)lysine:NAD+ oxidoreductase | H(+) + NADH(2-) + Enzyme N6-(lipoyl)lysine <-> dihydrolipoylprotein + NAD(+) | intracellular | 1.8.1.4 | MUL_2214 or MUL_2668 or MUL_3575 or MUL_3725 or MUL_3726 or MUL_1308 or MUL_3773 or MUL_3774 or MUL_3775 or MUL_3912 | -
MNXR15075_i: acetyl-CoA:enzyme N6-(dihydrolipoyl)lysine S-acetyltransferase | dihydrolipoylprotein + acetyl-CoA(4-) <-> CoA + [Dihydrolipoyllysine-residue acetyltransferase] S-acetyldihydrolipoyllysine | intracellular | 2.3.1.12 | MUL_3773 or MUL_1308 or MUL_2214 or MUL_2668 or MUL_3774 or MUL_3775 or MUL_3912 | -
MNXR1298_i: acetyl-CoA:oxaloacetate C-acetyltransferase (thioester-hydrolysing) | H2O + acetyl-CoA(4-) + oxaloacetate <-> H(+) + CoA + citrate | intracellular | 2.3.3.1, 2.3.3.3, 4.1.3.7 | MUL_0255 or MUL_0259 or MUL_2494 or MUL_3451 or MUL_3776 or MUL_4021 or MetaCyc_GCUY_2646_MONOMER or MetaCyc_GCUY_446_MONOMER or MetaCyc_GCUY_450_MONOMER | -
MNXR443_i: citrate hydro-lyase (cis-aconitate-forming) | H2O + cis-aconitate(3-) <-> citrate | intracellular | 4.2.1.3, 4.2.1.4 | MUL_1484 or MetaCyc_GCUY_1656_MONOMER | -
MNXR389_i: acetyl-CoA:oxaloacetate C-acetyltransferase [(pro-S)-carboxymethyl-forming, ADP-phosphorylating] | CoA + citrate + ATP <-> acetyl-CoA(4-) + oxaloacetate + ADP + phosphate | intracellular | 2.3.3.8, 4.1.3.6 | MUL_0255 or MUL_0259 or MUL_2494 or MUL_3451 or MUL_3776 or MUL_4021 | -
MNXR56605_i: pyruvate:ferredoxin 2-oxidoreductase (CoA-acetylating) | H(+) + CO(2) + reduced ferredoxin + acetyl-CoA(4-) <-> CoA + oxidized ferredoxin + pyruvate | intracellular | 1.2.7.-, 1.2.7.1 | MUL_1308 or MUL_2214 or MUL_2668 or MUL_3773 or MUL_3774 or MUL_3775 or MUL_3912 or MetaCyc_GCUY_3858_MONOMER | -
MNXR4112_i: Pyruvate:carbon-dioxide ligase (ADP-forming) | pyruvate + ATP + bicarbonate <-> H(+) + oxaloacetate + ADP + phosphate | intracellular | 6.4.1.1 | MUL_1992 or MetaCyc_GCUY_2158_MONOMER | -
MNXR4383_i: ATP:oxaloacetate carboxy-lyase (transphosphorylating;phosphoenolpyruvate-forming) | CO(2) + ADP + phosphoenolpyruvate <-> ATP + oxaloacetate | intracellular | 4.1.1.49 | MUL_1101 or MUL_1836 | -
MNXR35657_i: Isocitrate:NADP+ oxidoreductase | H(+) + oxalatosuccinate(3-) + NADPH <-> NADP(+) + isocitrate(3-) | intracellular | 1.1.1.42 | MUL_4939 | -
MNXR30609_i: isocitrate hydro-lyase (cis-aconitate-forming) | H2O + cis-aconitate(3-) <-> isocitrate(3-) | intracellular | 4.2.1.3 | MUL_1484 | -